One subsystem of Hypericibacter-adhaerens (paromita98/RECONSTRUCTION-OF-GENOME-SCALE-METABOLIC-MODEL), a genome-scale metabolic model of Hypericibacter adhaerens: 3 reactions and 2 genes.

- D-mannose-6-phosphate <-> D-fructose-6-phosphate in the cytosol. D-mannose-6-phosphate aldose-ketose-isomerase (EC 5.3.1.8), encoded by NZ_CP042582_1_4174878_4176278. KEGG R00772; MetaNetX MNXR106679.
- D-mannose-6-phosphate <-> D-Mannose1-phosphate in the cytosol. D-Mannose 6-phosphate 1,6-phosphomutase (EC 5.4.2.8, 2.7.5.7), encoded by NZ_CP042582_1_1564666_1565994. KEGG R01818; MetaNetX MNXR101729.
- D-mannose-6-phosphate <-> 6-O-phosphonato-beta-D-fructofuranose in the cytosol. D-mannose-6-phosphate aldose-ketose-isomerase (EC 5.3.1.8), encoded by NZ_CP042582_1_4174878_4176278.

Subsystem: beta-1,4-D-mannosyl-N-acetyl-D-glucosamine degradation